IMP biosynthesis via de novo pathway in Penicillium nordicum

Class: Purine metabolism. Proteins placed by automatic annotation (unreviewed entries).

Sub-pathway: 5-amino-1-(5-phospho-D-ribosyl)imidazole from N(2)-formyl-N(1)-(5-phospho-D-ribosyl)glycinamide
Step 1 of 2: phosphoribosylformylglycinamidine synthase (EC 6.3.5.3). Genes: ACN38_g3834 (A0A0M8P4F2)
  N(2)-formyl-N(1)-(5-phospho-beta-D-ribosyl)glycinamide + L-glutamine + ATP + H2O = 2-formamido-N(1)-(5-O-phospho-beta-D-ribosyl)acetamidine + L-glutamate + ADP + phosphate + H(+) [RHEA:17129]
Step 2 of 2: phosphoribosylformylglycinamidine cyclo-ligase (EC 6.3.3.1); phosphoribosylamine--glycine ligase (EC 6.3.4.13). Genes: ACN38_g8786 (A0A0M8NZE3)
  2-formamido-N(1)-(5-O-phospho-beta-D-ribosyl)acetamidine + ATP = 5-amino-1-(5-phospho-beta-D-ribosyl)imidazole + ADP + phosphate + H(+) [RHEA:23032]
  5-phospho-beta-D-ribosylamine + glycine + ATP = N(1)-(5-phospho-beta-D-ribosyl)glycinamide + ADP + phosphate + H(+) [RHEA:17453]

Sub-pathway: 5-amino-1-(5-phospho-D-ribosyl)imidazole-4-carboxylate from 5-amino-1-(5-phospho-D-ribosyl)imidazole (carboxylase route)
Step 1 of 1: phosphoribosylaminoimidazole carboxylase (EC 4.1.1.21). Genes: ACN38_g8394 (A0A0M9WDS9)
  5-amino-1-(5-phospho-D-ribosyl)imidazole-4-carboxylate + H(+) = 5-amino-1-(5-phospho-beta-D-ribosyl)imidazole + CO2 [RHEA:10792]

Sub-pathway: 5-amino-1-(5-phospho-D-ribosyl)imidazole-4-carboxamide from 5-amino-1-(5-phospho-D-ribosyl)imidazole-4-carboxylate
Step 2 of 2: adenylosuccinate lyase (EC 4.3.2.2). Genes: ACN38_g9780 (A0A0M9WC87)
  N(6)-(1,2-dicarboxyethyl)-AMP = fumarate + AMP [RHEA:16853]
  (2S)-2-[5-amino-1-(5-phospho-beta-D-ribosyl)imidazole-4-carboxamido]succinate = 5-amino-1-(5-phospho-beta-D-ribosyl)imidazole-4-carboxamide + fumarate [RHEA:23920]

Sub-pathway: IMP from 5-formamido-1-(5-phospho-D-ribosyl)imidazole-4-carboxamide
Step 1 of 1: IMP cyclohydrolase (EC 3.5.4.10); phosphoribosylaminoimidazolecarboxamide formyltransferase (EC 2.1.2.3). Genes: ACN38_g3202 (A0A0M8PE80)
  IMP + H2O = 5-formamido-1-(5-phospho-D-ribosyl)imidazole-4-carboxamide [RHEA:18445]
  (6R)-10-formyltetrahydrofolate + 5-amino-1-(5-phospho-beta-D-ribosyl)imidazole-4-carboxamide = 5-formamido-1-(5-phospho-D-ribosyl)imidazole-4-carboxamide + (6S)-5,6,7,8-tetrahydrofolate [RHEA:22192]

Sub-pathway: N(1)-(5-phospho-D-ribosyl)glycinamide from 5-phospho-alpha-D-ribose 1-diphosphate
Step 1 of 2: amidophosphoribosyltransferase (EC 2.4.2.14). Genes: ACN38_g396 (A0A0M8PAG8)
  5-phospho-beta-D-ribosylamine + L-glutamate + diphosphate = 5-phospho-alpha-D-ribose 1-diphosphate + L-glutamine + H2O [RHEA:14905]

Not placed at a step:
Other members. Genes: ACN38_g10467 (A0A0M8P1H8)
